# Thyroid hormone synthesis - Hipposideros armiger (great roundleaf bat)
KEGG pathway hai04918
Organism: Hipposideros armiger (great roundleaf bat) (Eukaryotes > Animals > Mammals > Chiroptera)
Projected from a reference pathway through KEGG orthologs, so not all of it need apply to this organism.
Class: Organismal Systems > Endocrine system

Thyroid hormones triiodothyronine (T3) and thyroxine (T4) are essential for normal development, growth and metabolic homeostasis in all vertebrates, and synthesized in the thyroid gland. The functional unit of the thyroid gland is the follicle, delimited by a monolayer of thyrocytes. Polarized thyrocytes surround the follicular lumen; with their basal and apical surfaces facing the bloodstream and the lumen, respectively. To synthesize thyroid hormones, thyrocytes take up iodide at their basal side and concentrate it into the lumen. They also secrete in this lumen the specialized protein thyroglobulin (TG) which serves as a store for the hormones. In the follicular lumen oxidation of iodine, iodination of tyrosines (MIT, 3-monoiodotyrosine; DIT, 3,5-diiodotyrosine) and coupling of iodotyrosines takes place on tyrosine residues in TG, resulting in T3 and T4 synthesis. Iodinated TG is resorbed through the apical membrane and degraded to form T3/T4 in lysosomes; the T3/T4 is then secreted through the basal membrane.

Interactions and regulation (reference wiring, genes placed by orthology)
* TSHB activates TSHR.
* TSHR activates 109380071 [GNAS]/109380072 [GNAS] and 109385746 [GNAQ].
* 109385746 [GNAQ] activates PLCB4 group (PLCB4, PLCB1, PLCB2, PLCB3).
* PLCB4 group activates Diacylglycerol and D-myo-Inositol 1,4,5-trisphosphate.
* D-myo-Inositol 1,4,5-trisphosphate activates ITPR1/ITPR3/109372316 [ITPR2].
* Diacylglycerol activates PRKCA/PRKCB/PRKCG.
* PRKCA/PRKCB/PRKCG activates PAX8 and CREB1 group (CREB1, ATF2, ATF4, CREB3L4, CREB3L2, CREB3L3, CREB3L1, CREB3, CREB5, ATF6B).
* CREB1 group induces expression of TG.
* PAX8 induces expression of TG.
* 109380071 [GNAS]/109380072 [GNAS] activates ADCY1 group (ADCY1, ADCY2, ADCY3, ADCY4, ADCY5, ADCY6, ADCY7, ADCY8, ADCY9).
* ADCY1 group activates 3',5'-Cyclic AMP.
* 3',5'-Cyclic AMP activates PRKACB/PRKACA.
* PRKACB/PRKACA activates PAX8 and CREB1 group.
* ASGR1/109394693 [ASGR2] binds TG.
* DUOXA2 activates DUOX1/109396662 [DUOX].
* 3-Iodo-L-tyrosine binds TG.
* 3,5-Diiodo-L-tyrosine binds TG.
* Triiodothyronine binds TG.
* Thyroxine binds TG.
* LRP2 binds TG.

Genes
* GSR (109382965): glutathione reductase, mitochondrial isoform X1 [K00383; EC 1.8.1.7]
* TPO (109384713): thyroid peroxidase [K00431; EC 1.11.1.8]
* GPX7 (109372578): glutathione peroxidase 7 [K00432; EC 1.11.1.9]
* GPX3 (109373458): glutathione peroxidase 3 isoform X1 [K00432; EC 1.11.1.9]
* GPX1 (109376112): glutathione peroxidase 1 [K00432; EC 1.11.1.9]
* GPX5 (109377315): epididymal secretory glutathione peroxidase [K00432; EC 1.11.1.9]
* GPX2 (109382067): glutathione peroxidase 2 [K00432; EC 1.11.1.9]
* GPX8 (109382115): probable glutathione peroxidase 8 isoform X1 [K00432; EC 1.11.1.9]
* FXYD2 (109385315): sodium/potassium-transporting ATPase subunit gamma isoform X1 [K01538]
* ATP1A3 (109374464): sodium/potassium-transporting ATPase subunit alpha-3 isoform X1 [K01539; EC 7.2.2.13]
* ATP1A2 (109386501): sodium/potassium-transporting ATPase subunit alpha-2 [K01539; EC 7.2.2.13]
* ATP1A1 (109392813): sodium/potassium-transporting ATPase subunit alpha-1 [K01539; EC 7.2.2.13]
* ATP1B4 (109377058): LOW QUALITY PROTEIN: protein ATP1B4 [K01540]
* ATP1B3 (109384530): sodium/potassium-transporting ATPase subunit beta-3 [K01540]
* ATP1B1 (109385316): sodium/potassium-transporting ATPase subunit beta-1 [K01540]
* 109385672: sodium/potassium-transporting ATPase subunit beta [K01540]
* ATP1B2 (109394700): sodium/potassium-transporting ATPase subunit beta-2 isoform X1 [K01540]
* PRKCA (109380289): protein kinase C alpha type isoform X1 [K02677; EC 2.7.11.13]
* TSHR (109384686): thyrotropin receptor [K04249]
* PRKACB (109385440): cAMP-dependent protein kinase catalytic subunit beta isoform X1 [K04345; EC 2.7.11.11]
* PRKACA (109394225): cAMP-dependent protein kinase catalytic subunit alpha isoform X1 [K04345; EC 2.7.11.11]
* ATF4 (109392248): cyclic AMP-dependent transcription factor ATF-4 [K04374]
* ATF2 (109388738): cyclic AMP-dependent transcription factor ATF-2 isoform X1 [K04450]
* 109380071: guanine nucleotide-binding protein G(s) subunit alpha isoforms XLas isoform X1 [K04632]
* 109380072: neuroendocrine secretory protein 55 [K04632]
* 109385746: guanine nucleotide-binding protein G(q) subunit alpha-like [K04634]
* ITPR1 (109395800): inositol 1,4,5-trisphosphate receptor type 1 [K04958]
* 109372316: inositol 1,4,5-triphosphate receptor type 2 [K04959]
* ITPR3 (109392407): inositol 1,4,5-trisphosphate receptor type 3 [K04960]
* TSHB (109392811): thyrotropin subunit beta [K05251]
* PLCB4 (109378976): 1-phosphatidylinositol 4,5-bisphosphate phosphodiesterase beta-4 [K05858; EC 3.1.4.11]
* PLCB1 (109378977): 1-phosphatidylinositol 4,5-bisphosphate phosphodiesterase beta-1 [K05858; EC 3.1.4.11]
* PLCB2 (109383976): LOW QUALITY PROTEIN: 1-phosphatidylinositol 4,5-bisphosphate phosphodiesterase beta-2 [K05858; EC 3.1.4.11]
* PLCB3 (109384329): 1-phosphatidylinositol 4,5-bisphosphate phosphodiesterase beta-3 isoform X1 [K05858; EC 3.1.4.11]
* CREB1 (109388316): cyclic AMP-responsive element-binding protein 1 isoform X1 [K05870]
* LRP2 (109377072): low-density lipoprotein receptor-related protein 2 [K06233]
* ADCY1 (109373011): adenylate cyclase type 1 [K08041; EC 4.6.1.1]
* ADCY2 (109375976): adenylate cyclase type 2 [K08042; EC 4.6.1.1]
* ADCY3 (109385186): adenylate cyclase type 3 isoform X1 [K08043; EC 4.6.1.1]
* ADCY4 (109393593): adenylate cyclase type 4 [K08044; EC 4.6.1.1]
* ADCY5 (109387200): adenylate cyclase type 5 [K08045; EC 4.6.1.1]
* ADCY6 (109393238): adenylate cyclase type 6 isoform X1 [K08046; EC 4.6.1.1]
* ADCY7 (109383261): adenylate cyclase type 7 isoform X1 [K08047; EC 4.6.1.1]
* ADCY8 (109372359): adenylate cyclase type 8 [K08048; EC 4.6.1.1]
* ADCY9 (109392133): adenylate cyclase type 9 [K08049; EC 4.6.1.1]
* CANX (109392780): calnexin [K08054]
* CREB5 (109381368): cyclic AMP-responsive element-binding protein 5 isoform X1 [K09047]
* CREB3L4 (109373471): cyclic AMP-responsive element-binding protein 3-like protein 4 isoform X1 [K09048]
* CREB3L2 (109388532): cyclic AMP-responsive element-binding protein 3-like protein 2 isoform X1 [K09048]
* CREB3L3 (109388636): cyclic AMP-responsive element-binding protein 3-like protein 3 isoform X1 [K09048]
* CREB3L1 (109390233): cyclic AMP-responsive element-binding protein 3-like protein 1 isoform X1 [K09048]
* CREB3 (109393756): cyclic AMP-responsive element-binding protein 3 [K09048]
* ATF6B (109373089): cyclic AMP-dependent transcription factor ATF-6 beta isoform X1 [K09049]
* PAX8 (109392002): paired box protein Pax-8 isoform X1 [K09293]
* NKX2-1 (109383865): homeobox protein Nkx-2.1 isoform X1 [K09342]
* FOXE1 (109386399): forkhead box protein E1 [K09398]
* HSP90B1 (109387780): endoplasmin [K09487]
* 109379563: 78 kDa glucose-regulated protein [K09490; EC 5.6.1.10]
* PDIA4 (109395455): protein disulfide-isomerase A4 [K09582; EC 5.3.4.1]
* ASGR1 (109394694): asialoglycoprotein receptor 1 isoform X1 [K10063]
* 109394693: asialoglycoprotein receptor 2-like isoform X1 [K10064]
* TG (109387418): thyroglobulin [K10809]
* DUOX1 (109396658): dual oxidase 1 [K13411; EC 1.6.3.1, 1.11.1.-]
* 109396662: dual oxidase 2-like [K13411; EC 1.6.3.1, 1.11.1.-]
* SLC5A5 (109382363): solute carrier family 5 (sodium/iodide cotransporter), member 5 [K14385]
* SLC26A4 (109372669): solute carrier family 26 (sodium-independent chloride/iodide transporter), member 4 [K14702]
* ALB (109394827): serum albumin [K16141]
* IYD (109380862): iodotyrosine deiodinase 1 isoform X1 [K17231; EC 1.21.1.1]
* DUOXA2 (109396661): dual oxidase maturation factor 2 [K17232]
* PRKCB (109386578): protein kinase C beta type isoform X1 [K19662; EC 2.7.11.13]
* PRKCG (109372505): protein kinase C gamma type [K19663; EC 2.7.11.13]
* TTR (109375987): transthyretin [K20731]
* SERPINA7 (109392838): thyroxine-binding globulin [K20734]
